Organism: Monilinia vaccinii-corymbosi. Proteins placed by automatic annotation (unreviewed entries).

Sub-pathway: L-serine from 3-phospho-D-glycerate
Step 1 of 3: phosphoglycerate dehydrogenase (EC 1.1.1.95). Genes: DSL72_007090 (A0A8A3PKV4)
  (2R)-3-phosphoglycerate + NAD(+) = 3-phosphooxypyruvate + NADH + H(+) [RHEA:12641]
Step 2 of 3: phosphoserine transaminase (EC 2.6.1.52). Genes: DSL72_008880 (A0A8A3PSH6)
  O-phospho-L-serine + 2-oxoglutarate = 3-phosphooxypyruvate + L-glutamate [RHEA:14329]
  4-(phosphooxy)-L-threonine + 2-oxoglutarate = (R)-3-hydroxy-2-oxo-4-phosphooxybutanoate + L-glutamate [RHEA:16573]

Not placed at a step:
Other members. Genes: DSL72_000396 (A0A8A3P8G3)

Pathway: L-serine biosynthesis (amino-acid biosynthesis) in Monilinia vaccinii-corymbosi.
